Polyketide sugar unit biosynthesis - Pseudomonas entomophila
KEGG pathway pen00523
Organism: Pseudomonas entomophila (Prokaryotes > Bacteria > other Gammaproteobacteria > Pseudomonas)
Genes are placed on KEGG's reference pathway by orthology. The organism may not use every step.
Class: Metabolism > Metabolism of terpenoids and polyketides

## dTDP-L-Rha biosynthesis, Glc-1P => dTDP-L-Rha (module M00793, complete in this genome)
1) D-Glucose 1-phosphate => dTDP-glucose. dTTP + D-Glucose 1-phosphate <=> Diphosphate + dTDP-glucose (R02328, EC 2.7.7.24). Catalysed by glucose-1-phosphate thymidylyltransferase: rmlA (PSEEN0252), rmlA-2 (PSEEN4744).
2) dTDP-glucose => dTDP-4-oxo-6-deoxy-D-glucose. dTDP-glucose <=> dTDP-4-oxo-6-deoxy-D-glucose + H2O (R06513, EC 4.2.1.46). Catalysed by dTDP-glucose 4,6-dehydratase: rmlB (PSEEN0253), rmlB-2 (PSEEN4745).
3) dTDP-4-oxo-6-deoxy-D-glucose <=> dTDP-4-dehydro-beta-L-rhamnose (R06514, EC 5.1.3.13). Catalysed by dTDP-4-dehydrorhamnose 3,5-epimerase: rmlC (PSEEN0251).
4) dTDP-4-dehydro-beta-L-rhamnose => dTDP-L-rhamnose. dTDP-L-rhamnose + NADP+ <=> dTDP-4-dehydro-beta-L-rhamnose + NADPH + H+ (R02777, EC 1.1.1.133). Catalysed by dTDP-4-dehydrorhamnose reductase: rmlD (PSEEN0250), PSEEN0574.

## Compounds on the reference map, across all species
D-Glucose 1-phosphate; dTDP-4-dehydro-beta-L-rhamnose; dTDP-glucose; dTDP-6-deoxy-beta-L-talose; dTDP-L-rhamnose; dTDP-4-amino-4,6-dideoxy-D-glucose; dTDP-D-glucuronate; dTDP-3,4-dioxo-2,6-dideoxy-D-glucose; dTDP-D-fucose; dTDP-4-dimethylamino-4,6-dideoxy-5-C-methyl-D-allose; dTDP-4-oxo-5-C-methyl-L-rhamnose; dTDP-4-amino-4,6-dideoxy-5-C-methyl-D-allose; dTDP-4-oxo-6-deoxy-D-glucose; dTDP-3-oxo-6-deoxy-D-glucose; dTDP-3-oxo-4,6-dideoxy-D-glucose; dTDP-3-amino-3,4,6-trideoxy-D-glucose; dTDP-D-desosamine; dTDP-6-deoxy-D-allose; dTDP-3-methyl-4-oxo-2,6-dideoxy-L-allose; dTDP-L-mycarose; Maltol; dTDP-L-megosamine; dTDP-L-olivose; dTDP-L-oleandrose; dTDP-4-oxo-2,6-dideoxy-D-glucose; dTDP-3-amino-3,6-dideoxy-D-glucose; dTDP-4-oxo-6-deoxy-D-allose; dTDP-4-oxo-2,6-dideoxy-L-mannose; dTDP-4-oxo-2,6-dideoxy-D-allose; dTDP-D-mycaminose; dTDP-3-amino-2,3,6-trideoxy-4-keto-D-glucose; dTDP-5-dimethyl-L-lyxose; dTDP-3-oxo-2,6-dideoxy-D-glucose; dTDP-2,6-dideoxy-D-kanosamine; dTDP-D-angolosamine; dTDP-4-oxo-2,3,6-trideoxy-D-glucose; dTDP-4-amino-2,3,4,6-tetradeoxy-D-glucose; dTDP-D-forosamine; dTDP-3-methyl-4-oxo-2,6-dideoxy-D-glucose; dTDP-3-amino-3,6-dideoxy-alpha-D-galactopyranose; dTDP-3-dimethylamino-3,6-dideoxy-alpha-D-galactopyranose; dTDP-3-dehydro-6-deoxy-alpha-D-galactopyranose; dTDP-3-acetamido-3,6-dideoxy-alpha-D-galactopyranose; dTDP-alpha-D-fucofuranose; dTDP-3-O-methyl-4-oxo-2,6-dideoxy-L-mannose; dTDP-3-N,N-dimethylamino-2,3,6-trideoxy-4-keto-D-glucose; dTDP-3-N,N-dimethylamino-4-oxo-2,3,6-trideoxy-L-allose; dTDP-4-hydroxyamino-4,6-dideoxy-alpha-D-glucose; dTDP-4-deoxy-4-thio-alpha-D-digitoxose; dTDP-3-O-methyl-beta-L-rhamnose; dTDP-4-oxo-alpha-D-xylose; dTDP-4-oxo-2-deoxy-alpha-D-pentos-2-ene; dTDP-4-oxo-2-deoxy-beta-L-xylose; dTDP-4-amino-2,4-dideoxy-beta-L-xylose; dTDP-4-methylamino-2,4-dideoxy-beta-L-xylose; dTDP-4-ethylamino-3-O-methyl-2,4-dideoxy-L-threo-pentopyranose; dTDP-3-methyl-4-oxo-alpha-D-ribopyranose; dTDP-madurosamine

## Modules complete in this genome
  dTDP-L-Rha biosynthesis, Glc-1P => dTDP-L-Rha (M00793)

## Related pathways
  Novobiocin biosynthesis; Amino sugar and nucleotide sugar metabolism; Streptomycin biosynthesis
